Lysine degradation in Vibrio sp. EJY3
Subsystem of Path2Models BMID000000140908, a genome-scale metabolic model of Vibrio sp. EJY3. It holds 13 reactions and 16 genes.
The model assigns no subsystems; reactions are grouped by the KEGG pathway of their KEGG reaction, so a group may be only a fragment of its pathway. Arrows are two-way because the pipeline did not curate directions.

1. (S)-3-Hydroxybutanoyl-CoA hydro-lyase, EC 4.2.1.-, 4.2.1.116, 4.2.1.17, 4.2.1.55
   H2O + crotonoyl-CoA(4-) <-> (S)-3-hydroxybutanoyl-CoA(4-)  (intracellular)
   Genes: VEJY3_00140 or VEJY3_11375 or MetaCyc_GJV8_3778_MONOMER or MetaCyc_GJV8_3779_MONOMER or MetaCyc_GJV8_4188_MONOMER or MetaCyc_GJV8_4189_MONOMER

2. (S)-3-Hydroxybutanoyl-CoA:NAD+ oxidoreductase, EC 1.1.1.157, 1.1.1.211, 1.1.1.35
   H(+) + NADH(2-) + acetoacetyl-CoA(4-) <-> (S)-3-hydroxybutanoyl-CoA(4-) + NAD(+)  (intracellular)
   Genes: VEJY3_00140 or VEJY3_11375

3. 4-Trimethylammoniobutanal:NAD+ 1-oxidoreductase, EC 1.2.1.3, 1.2.1.47
   H2O + NAD(+) + 4-trimethylammoniobutanal <-> 2 H(+) + NADH(2-) + 4-(trimethylammonio)butanoate  (intracellular)
   Genes: VEJY3_07895

4. Butanoyl-CoA:(acceptor) 2,3-oxidoreductase, EC 1.3.1.44, 1.3.8.1, 1.3.99.2
   H(+) + NADH(2-) + crotonoyl-CoA(4-) <-> butanoyl-CoA + NAD(+)  (intracellular)
   Genes: VEJY3_11930

5. N6-(L-1,3-Dicarboxypropyl)-L-lysine:NAD+ oxidoreductase, EC 1.5.1.9
   H2O + L-saccharopine + NAD(+) <-> H(+) + NADH(2-) + allysine zwitterion + L-glutamate  (intracellular)
   Genes: MetaCyc_GJV8_2072_MONOMER

6. L-erythro-3,5-diaminohexanoate:NAD+ oxidoreductase (deaminating), EC 1.4.1.11, 1.4.1.-
   H(+) + NADH(2-) + NH4(+) + (5S)-5-amino-3-oxohexanoic acid zwitterion <-> (3S,5S)-3,5-diammoniohexanoate + H2O + NAD(+)  (intracellular)

7. (3S)-3,6-Diaminohexanoate 5,6-aminomutase, EC 5.4.3.3
   (3S)-3,6-diammoniohexanoate <-> (3S,5S)-3,5-diammoniohexanoate  (intracellular)

8. Acetyl-CoA:acetyl-CoA C-acetyltransferase, EC 2.3.1.16, 2.3.1.9
   CoA + acetoacetyl-CoA(4-) <-> 2 acetyl-CoA(4-)  (intracellular)
   Genes: VEJY3_17606 or VEJY3_18551 or VEJY3_20616

9. D-Lysine:2-oxocarboxylate aminotransferase, EC 2.6.1.21
   a 2-oxocarboxylate + D-lysinium(1+) <-> a D-amino acid + 6-amino-2-oxohexanoic acid zwitterion  (intracellular)
   Genes: VEJY3_22341

10. 2-Oxoadipate:lipoamde 2-oxidoreductase(decarboxylating and acceptor-succinylating), EC 1.2.4.2
   2 H(+) + 2-oxoadipate(2-) + Enzyme N6-(lipoyl)lysine <-> CO(2) + [Dihydrolipoyllysine-residue succinyltransferase] S-glutaryldihydrolipoyllysine  (intracellular)
   Genes: VEJY3_03855

11. Glutaryl-CoA:dihydrolipoamide S-succinyltransferase, EC 2.3.1.61
   dihydrolipoylprotein + glutaryl-CoA(5-) <-> CoA + [Dihydrolipoyllysine-residue succinyltransferase] S-glutaryldihydrolipoyllysine  (intracellular)
   Genes: VEJY3_03860

12. L-Lysine 2,3-aminomutase, EC 5.4.3.2
   L-lysinium(1+) <-> (3S)-3,6-diammoniohexanoate  (intracellular)
   Genes: MetaCyc_GJV8_2982_MONOMER

13. L-3-Aminobutyryl-CoA ammonia-lyase, EC 4.3.1.14
   NH4(+) + crotonoyl-CoA(4-) <-> L-3-aminobutanoyl-CoA(3-)  (intracellular)

Genes: VEJY3_00140, VEJY3_11375, MetaCyc_GJV8_3778_MONOMER, MetaCyc_GJV8_3779_MONOMER, MetaCyc_GJV8_4188_MONOMER, MetaCyc_GJV8_4189_MONOMER, VEJY3_17606, VEJY3_18551, VEJY3_20616, VEJY3_22341, VEJY3_03855, VEJY3_07895, VEJY3_03860, VEJY3_11930, MetaCyc_GJV8_2982_MONOMER, MetaCyc_GJV8_2072_MONOMER